# Fatty acid elongation - Polypterus senegalus (gray bichir)
KEGG pathway psex00062
Organism: Polypterus senegalus (gray bichir) (Eukaryotes > Animals > Fishes > other Actinopterygii)
Projected from a reference pathway through KEGG orthologs, so not all of it need apply to this organism.
Class: Metabolism > Lipid metabolism

Fatty acid elongation in mitochondria (module M00085, complete in this genome):
Step 1: Acyl-CoA + Acetyl-CoA => 3-Oxoacyl-CoA. Acyl-CoA + Acetyl-CoA <=> CoA + 3-Oxoacyl-CoA (R00391, EC 2.3.1.16). Catalysed by acetyl-CoA acyltransferase 2: acaa2 (120527222); acetyl-CoA acyltransferase: 120516961, hadhb (120525653).
Step 2: 3-Oxoacyl-CoA <=> (3S)-3-Hydroxyacyl-CoA. (3S)-3-Hydroxyacyl-CoA + NAD+ <=> 3-Oxoacyl-CoA + NADH + H+ (R01778, EC 1.1.1.211, 1.1.1.35). Catalysed by 3-hydroxyacyl-CoA dehydrogenase: hadh (120532280); enoyl-CoA hydratase / long-chain 3-hydroxyacyl-CoA dehydrogenase: 120525654.
Step 3: (3S)-3-Hydroxyacyl-CoA <=> trans-2,3-Dehydroacyl-CoA. (3S)-3-Hydroxyacyl-CoA <=> trans-2,3-Dehydroacyl-CoA + H2O (R02685, EC 4.2.1.17). Catalysed by enoyl-CoA hydratase: echs1 (120541782); enoyl-CoA hydratase / long-chain 3-hydroxyacyl-CoA dehydrogenase: 120525654.
Step 4: trans-2,3-Dehydroacyl-CoA => Acyl-CoA. Acyl-CoA + NADP+ <=> trans-2,3-Dehydroacyl-CoA + NADPH + H+ (R07162, EC 1.3.1.38). Catalysed by mitochondrial enoyl-[acyl-carrier protein] reductase / trans-2-enoyl-CoA reductase: 120525300.
Step 5: From the substrate of step 1: Butanoyl-CoA + Acetyl-CoA => 3-Oxohexanoyl-CoA. Acetyl-CoA + Butanoyl-CoA <=> CoA + 3-Oxohexanoyl-CoA (R01177, EC 2.3.1.16). Catalysed by acetyl-CoA acyltransferase 2: acaa2; acetyl-CoA acyltransferase: 120516961, hadhb.
Step 6: 3-Oxohexanoyl-CoA <=> (S)-Hydroxyhexanoyl-CoA. (S)-Hydroxyhexanoyl-CoA + NAD+ <=> 3-Oxohexanoyl-CoA + NADH + H+ (R04748, EC 1.1.1.211, 1.1.1.35). Catalysed by 3-hydroxyacyl-CoA dehydrogenase: hadh; enoyl-CoA hydratase / long-chain 3-hydroxyacyl-CoA dehydrogenase: 120525654.
Step 7: (S)-Hydroxyhexanoyl-CoA <=> trans-Hex-2-enoyl-CoA. (S)-Hydroxyhexanoyl-CoA <=> trans-Hex-2-enoyl-CoA + H2O (R04749, EC 4.2.1.17). Catalysed by enoyl-CoA hydratase: echs1; enoyl-CoA hydratase / long-chain 3-hydroxyacyl-CoA dehydrogenase: 120525654.
Step 8: trans-Hex-2-enoyl-CoA => Hexanoyl-CoA. trans-Hex-2-enoyl-CoA + NADPH + H+ <=> Hexanoyl-CoA + NADP+ (R06985, EC 1.3.1.38). Catalysed by mitochondrial enoyl-[acyl-carrier protein] reductase / trans-2-enoyl-CoA reductase: 120525300.
Step 9: Hexanoyl-CoA + Acetyl-CoA => 3-Oxooctanoyl-CoA. Hexanoyl-CoA + Acetyl-CoA <=> CoA + 3-Oxooctanoyl-CoA (R04747, EC 2.3.1.16). Catalysed by acetyl-CoA acyltransferase 2: acaa2; acetyl-CoA acyltransferase: 120516961, hadhb.
Step 10: 3-Oxooctanoyl-CoA <=> (S)-3-Hydroxyoctanoyl-CoA. (S)-3-Hydroxyoctanoyl-CoA + NAD+ <=> 3-Oxooctanoyl-CoA + NADH + H+ (R04745, EC 1.1.1.211, 1.1.1.35). Catalysed by 3-hydroxyacyl-CoA dehydrogenase: hadh; enoyl-CoA hydratase / long-chain 3-hydroxyacyl-CoA dehydrogenase: 120525654.
Step 11: (S)-3-Hydroxyoctanoyl-CoA <=> trans-Oct-2-enoyl-CoA. (S)-3-Hydroxyoctanoyl-CoA <=> trans-Oct-2-enoyl-CoA + H2O (R04746, EC 4.2.1.17). Catalysed by enoyl-CoA hydratase: echs1; enoyl-CoA hydratase / long-chain 3-hydroxyacyl-CoA dehydrogenase: 120525654.
Step 12: trans-Oct-2-enoyl-CoA => Octanoyl-CoA. Octanoyl-CoA + NADP+ <=> trans-Oct-2-enoyl-CoA + NADPH + H+ (R03776, EC 1.3.1.38). Catalysed by mitochondrial enoyl-[acyl-carrier protein] reductase / trans-2-enoyl-CoA reductase: 120525300.
Step 13: Octanoyl-CoA + Acetyl-CoA => 3-Oxodecanoyl-CoA. Octanoyl-CoA + Acetyl-CoA <=> CoA + 3-Oxodecanoyl-CoA (R03778, EC 2.3.1.16). Catalysed by acetyl-CoA acyltransferase 2: acaa2; acetyl-CoA acyltransferase: 120516961, hadhb.
Step 14: 3-Oxodecanoyl-CoA <=> (S)-Hydroxydecanoyl-CoA. (S)-Hydroxydecanoyl-CoA + NAD+ <=> 3-Oxodecanoyl-CoA + NADH + H+ (R04743, EC 1.1.1.211, 1.1.1.35). Catalysed by 3-hydroxyacyl-CoA dehydrogenase: hadh; enoyl-CoA hydratase / long-chain 3-hydroxyacyl-CoA dehydrogenase: 120525654.
Step 15: (S)-Hydroxydecanoyl-CoA <=> trans-Dec-2-enoyl-CoA. (S)-Hydroxydecanoyl-CoA <=> trans-Dec-2-enoyl-CoA + H2O (R04744, EC 4.2.1.17). Catalysed by enoyl-CoA hydratase: echs1; enoyl-CoA hydratase / long-chain 3-hydroxyacyl-CoA dehydrogenase: 120525654.
Step 16: trans-Dec-2-enoyl-CoA => Decanoyl-CoA. Decanoyl-CoA + NADP+ <=> trans-Dec-2-enoyl-CoA + NADPH + H+ (R04753, EC 1.3.1.38). Catalysed by mitochondrial enoyl-[acyl-carrier protein] reductase / trans-2-enoyl-CoA reductase: 120525300.
Step 17: Decanoyl-CoA + Acetyl-CoA => 3-Oxododecanoyl-CoA. Decanoyl-CoA + Acetyl-CoA <=> CoA + 3-Oxododecanoyl-CoA (R04742, EC 2.3.1.16). Catalysed by acetyl-CoA acyltransferase 2: acaa2; acetyl-CoA acyltransferase: 120516961, hadhb.
Step 18: 3-Oxododecanoyl-CoA <=> (S)-3-Hydroxydodecanoyl-CoA. (S)-3-Hydroxydodecanoyl-CoA + NAD+ <=> 3-Oxododecanoyl-CoA + NADH + H+ (R04741, EC 1.1.1.211, 1.1.1.35). Catalysed by 3-hydroxyacyl-CoA dehydrogenase: hadh; enoyl-CoA hydratase / long-chain 3-hydroxyacyl-CoA dehydrogenase: 120525654.
Step 19: (S)-3-Hydroxydodecanoyl-CoA <=> 2-trans-Dodecenoyl-CoA. (S)-3-Hydroxydodecanoyl-CoA <=> 2-trans-Dodecenoyl-CoA + H2O (R04170, EC 4.2.1.17). Catalysed by enoyl-CoA hydratase: echs1; enoyl-CoA hydratase / long-chain 3-hydroxyacyl-CoA dehydrogenase: 120525654.
Step 20: 2-trans-Dodecenoyl-CoA => Lauroyl-CoA. Lauroyl-CoA + NADP+ <=> 2-trans-Dodecenoyl-CoA + NADPH + H+ (R03856, EC 1.3.1.38). Catalysed by mitochondrial enoyl-[acyl-carrier protein] reductase / trans-2-enoyl-CoA reductase: 120525300.
Step 21: Lauroyl-CoA + Acetyl-CoA => 3-Oxotetradecanoyl-CoA. Lauroyl-CoA + Acetyl-CoA <=> CoA + 3-Oxotetradecanoyl-CoA (R03858, EC 2.3.1.16). Catalysed by acetyl-CoA acyltransferase 2: acaa2; acetyl-CoA acyltransferase: 120516961, hadhb.
Step 22: 3-Oxotetradecanoyl-CoA <=> (S)-3-Hydroxytetradecanoyl-CoA. (S)-3-Hydroxytetradecanoyl-CoA + NAD+ <=> 3-Oxotetradecanoyl-CoA + NADH (R04739, EC 1.1.1.211, 1.1.1.35). Catalysed by 3-hydroxyacyl-CoA dehydrogenase: hadh; enoyl-CoA hydratase / long-chain 3-hydroxyacyl-CoA dehydrogenase: 120525654.
Step 23: (S)-3-Hydroxytetradecanoyl-CoA <=> trans-Tetradec-2-enoyl-CoA. (S)-3-Hydroxytetradecanoyl-CoA <=> trans-Tetradec-2-enoyl-CoA + H2O (R04740, EC 4.2.1.17). Catalysed by enoyl-CoA hydratase: echs1; enoyl-CoA hydratase / long-chain 3-hydroxyacyl-CoA dehydrogenase: 120525654.
Step 24: trans-Tetradec-2-enoyl-CoA => Tetradecanoyl-CoA. Tetradecanoyl-CoA + NADP+ <=> trans-Tetradec-2-enoyl-CoA + NADPH + H+ (R03989, EC 1.3.1.38). Catalysed by mitochondrial enoyl-[acyl-carrier protein] reductase / trans-2-enoyl-CoA reductase: 120525300.
Step 25: Tetradecanoyl-CoA + Acetyl-CoA => 3-Oxopalmitoyl-CoA. Tetradecanoyl-CoA + Acetyl-CoA <=> CoA + 3-Oxopalmitoyl-CoA (R03991, EC 2.3.1.16). Catalysed by acetyl-CoA acyltransferase 2: acaa2; acetyl-CoA acyltransferase: 120516961, hadhb.
Step 26: 3-Oxopalmitoyl-CoA <=> (S)-3-Hydroxyhexadecanoyl-CoA. (S)-3-Hydroxyhexadecanoyl-CoA + NAD+ <=> 3-Oxopalmitoyl-CoA + NADH + H+ (R04737, EC 1.1.1.211, 1.1.1.35). Catalysed by 3-hydroxyacyl-CoA dehydrogenase: hadh; enoyl-CoA hydratase / long-chain 3-hydroxyacyl-CoA dehydrogenase: 120525654.
Step 27: (S)-3-Hydroxyhexadecanoyl-CoA <=> trans-Hexadec-2-enoyl-CoA. (S)-3-Hydroxyhexadecanoyl-CoA <=> trans-Hexadec-2-enoyl-CoA + H2O (R04738, EC 4.2.1.17). Catalysed by enoyl-CoA hydratase: echs1; enoyl-CoA hydratase / long-chain 3-hydroxyacyl-CoA dehydrogenase: 120525654.
Step 28: trans-Hexadec-2-enoyl-CoA => Palmitoyl-CoA. Palmitoyl-CoA + NADP+ <=> trans-Hexadec-2-enoyl-CoA + NADPH + H+ (R01278, EC 1.3.1.38). Catalysed by mitochondrial enoyl-[acyl-carrier protein] reductase / trans-2-enoyl-CoA reductase: 120525300.

Further reactions:
- Palmitoyl-CoA => Hexadecanoic acid. Palmitoyl-CoA + H2O <=> CoA + Hexadecanoic acid (R01274, EC 3.1.2.2, 3.1.2.22). Catalysed by acyl-coenzyme A thioesterase 1/2/4: 120518536, 120518619, 120518652; palmitoyl-protein thioesterase: ppt1 (120517811), 120539052; acyl-coenzyme A thioesterase 7: acot7 (120531078).
- Malonyl-CoA + Very-long-chain acyl-CoA => Very-long-chain 3-oxoacyl-CoA. Very-long-chain acyl-CoA + Malonyl-CoA <=> Very-long-chain 3-oxoacyl-CoA + CO2 + CoA (R10825, EC 2.3.1.199). Catalysed by elongation of very long chain fatty acids protein 6: elovl6 (120533100), elovl6l (120538974); elongation of very long chain fatty acids protein 2: elovl2 (120529831); elongation of very long chain fatty acids protein 5: elovl5 (120516530); elongation of very long chain fatty acids protein 4: elovl8b (120515001), elovl4a (120525488); elongation of very long chain fatty acids protein 7: elovl7a (120532590).
- Very-long-chain 3-oxoacyl-CoA => Very-long-chain (3R)-3-hydroxyacyl-CoA. Very-long-chain (3R)-3-hydroxyacyl-CoA + NADP+ <=> Very-long-chain 3-oxoacyl-CoA + NADPH + H+ (R10826, EC 1.1.1.330). Catalysed by 17beta-estradiol 17-dehydrogenase / very-long-chain 3-oxoacyl-CoA reductase: hsd17b12a (120523183), 120525124, 120525125.
- Very-long-chain (3R)-3-hydroxyacyl-CoA => Very-long-chain trans-2,3-dehydroacyl-CoA. Very-long-chain (3R)-3-hydroxyacyl-CoA <=> Very-long-chain trans-2,3-dehydroacyl-CoA + H2O (R10827, EC 4.2.1.134). Catalysed by very-long-chain (3R)-3-hydroxyacyl-CoA dehydratase: hacd1 (120530101), hacd2 (120530717), hacd4 (120532791), hacd3 (120541677).
- Very-long-chain trans-2,3-dehydroacyl-CoA => Long-chain acyl-CoA. Very-long-chain acyl-CoA + NADP+ <=> Very-long-chain trans-2,3-dehydroacyl-CoA + NADPH + H+ (R10828, EC 1.3.1.93). Catalysed by very-long-chain enoyl-CoA reductase: 120514667, tecrb (120541108).
- Long-chain acyl-CoA => Long-chain fatty acid. Long-chain acyl-CoA + H2O <=> Long-chain fatty acid + CoA (R09450, EC 3.1.2.2). Catalysed by acyl-coenzyme A thioesterase 1/2/4: 120518536, 120518619, 120518652; acyl-coenzyme A thioesterase THEM4: them4 (120537609); acyl-coenzyme A thioesterase 7: acot7; acyl-coenzyme A thioesterase MBLAC2: mblac2 (120532874).

Modules complete in this genome:
- Fatty acid elongation in endoplasmic reticulum (M00415)
- Fatty acid elongation in mitochondria (M00085)
